Pathway: Folate biosynthesis - Metarhizium acridum
KEGG pathway maw00790
Organism: Metarhizium acridum (Eukaryotes > Fungi > Ascomycetes > Sordariomycetes)
Projected from a reference pathway through KEGG orthologs, so not all of it need apply to this organism.
Class: Metabolism > Metabolism of cofactors and vitamins

[Tetrahydrofolate biosynthesis, GTP => THF (module M00126, partly present)]
1) GTP => Formamidopyrimidine nucleoside triphosphate. GTP + H2O <=> Formamidopyrimidine nucleoside triphosphate (R00428, EC 3.5.4.16). Catalysed by GTP cyclohydrolase IA: GCH1_2 (19244625).
2) Formamidopyrimidine nucleoside triphosphate => 2,5-Diaminopyrimidine nucleoside triphosphate. Formamidopyrimidine nucleoside triphosphate + H2O <=> 2,5-Diaminopyrimidine nucleoside triphosphate + Formate (R05046, EC 3.5.4.16). Catalysed by GTP cyclohydrolase IA: GCH1_2.
3) 2,5-Diaminopyrimidine nucleoside triphosphate <=> 2,5-Diamino-6-(5'-triphosphoryl-3',4'-trihydroxy-2'-oxopentyl)-amino-4-oxopyrimidine (R05048, EC 3.5.4.16). Catalysed by GTP cyclohydrolase IA: GCH1_2.
4) 2,5-Diamino-6-(5'-triphosphoryl-3',4'-trihydroxy-2'-oxopentyl)-amino-4-oxopyrimidine => 7,8-Dihydroneopterin 3'-triphosphate. 7,8-Dihydroneopterin 3'-triphosphate + H2O <=> 2,5-Diamino-6-(5'-triphosphoryl-3',4'-trihydroxy-2'-oxopentyl)-amino-4-oxopyrimidine (R04639, EC 3.5.4.16). Catalysed by GTP cyclohydrolase IA: GCH1_2.
5) 7,8-Dihydroneopterin 3'-triphosphate => Dihydroneopterin phosphate. Reaction R04638. No gene is listed for this step.
6) Dihydroneopterin phosphate => 7,8-Dihydroneopterin. Reaction R04621. No gene is listed for this step.
* Alternative to steps 5-6: 7,8-Dihydroneopterin 3'-triphosphate => 7,8-Dihydroneopterin. 7,8-Dihydroneopterin 3'-triphosphate + 3 H2O <=> 7,8-Dihydroneopterin + 3 Orthophosphate (R04620, EC 3.1.3.1). Catalysed by alkaline phosphatase: PHO8 (19245982), J3458_021844 (19249900); alkaline phosphatase D: J3458_001288 (19248283), J3458_020833 (19253255).
7) 7,8-Dihydroneopterin => 6-(Hydroxymethyl)-7,8-dihydropterin. Reaction R03504. No gene is listed for this step.
8) 6-(Hydroxymethyl)-7,8-dihydropterin => 6-Hydroxymethyl-7,8-dihydropterin diphosphate. ATP + 6-(Hydroxymethyl)-7,8-dihydropterin <=> AMP + 6-Hydroxymethyl-7,8-dihydropterin diphosphate (R03503, EC 2.7.6.3). Catalysed by 2-amino-4-hydroxy-6-hydroxymethyldihydropteridine diphosphokinase / dihydropteroate synthase: FOL1_1 (19252740).
9) From the product of step 7: 6-(Hydroxymethyl)-7,8-dihydropterin => Dihydropteroate. 6-(Hydroxymethyl)-7,8-dihydropterin + 4-Aminobenzoate <=> Dihydropteroate + H2O (R03066, EC 2.5.1.15). Catalysed by 2-amino-4-hydroxy-6-hydroxymethyldihydropteridine diphosphokinase / dihydropteroate synthase: FOL1_1.
10) From the product of step 8: 6-Hydroxymethyl-7,8-dihydropterin diphosphate => Dihydropteroate. 6-Hydroxymethyl-7,8-dihydropterin diphosphate + 4-Aminobenzoate <=> Diphosphate + Dihydropteroate (R03067, EC 2.5.1.15). Catalysed by 2-amino-4-hydroxy-6-hydroxymethyldihydropteridine diphosphokinase / dihydropteroate synthase: FOL1_1.
11) Dihydropteroate => Dihydrofolate. ATP + Dihydropteroate + L-Glutamate <=> ADP + Orthophosphate + Dihydrofolate (R02237, EC 6.3.2.17). Catalysed by folylpolyglutamate synthase: J3458_019881 (19251585), MET7_2 (19251586).
12) Dihydrofolate <=> Tetrahydrofolate. Tetrahydrofolate + NAD+ <=> Dihydrofolate + NADH + H+ (R00936, EC 1.5.1.3). Catalysed by dihydrofolate reductase: J3458_005908 (19253494), J3458_007099 (90962710). Alternatively: Tetrahydrofolate + NADP+ <=> Dihydrofolate + NADPH + H+ (R00939, EC 1.5.1.3). Catalysed by dihydrofolate reductase: J3458_005908, J3458_007099.

[Molybdenum cofactor biosynthesis, GTP => molybdenum cofactor (module M00880, partly present)]
1) GTP => (8S)-3',8-Cyclo-7,8-dihydroguanosine 5'-triphosphate. GTP + S-Adenosyl-L-methionine + Reduced acceptor <=> (8S)-3',8-Cyclo-7,8-dihydroguanosine 5'-triphosphate + 5'-Deoxyadenosine + L-Methionine + Acceptor (R09394, EC 4.1.99.22). Catalysed by GTP 3',8-cyclase: J3458_004749 (19247412).
2) (8S)-3',8-Cyclo-7,8-dihydroguanosine 5'-triphosphate => Precursor Z. Reaction R11372. No gene is listed for this step.
3) Precursor Z => Molybdopterin. Precursor Z + 2 Thiocarboxy-[sulfur-carrier protein] <=> Molybdopterin + 2 Sulfur-carrier protein (R09395, EC 2.8.1.12). Catalysed by molybdopterin synthase catalytic subunit: J3458_019726 (19249200).
4) Molybdopterin => Adenylated molybdopterin. ATP + Molybdopterin <=> Diphosphate + Adenylated molybdopterin (R09726, EC 2.7.7.75). Catalysed by gephyrin: J3458_020506 (19251054).
5) Adenylated molybdopterin => Molybdoenzyme molybdenum cofactor. Adenylated molybdopterin + Molybdate <=> Molybdoenzyme molybdenum cofactor + AMP + H2O (R09735, EC 2.10.1.1). Catalysed by gephyrin: J3458_020506.

[Further reactions]
* GTP => 2,5-Diamino-6-(5-phospho-D-ribosylamino)pyrimidin-4(3H)-one. GTP + 4 H2O <=> Formate + 2,5-Diamino-6-(5-phospho-D-ribosylamino)pyrimidin-4(3H)-one + 2 Orthophosphate (R00425, EC 3.5.4.25). Catalysed by GTP cyclohydrolase II: RIB1_1 (90963508).
* Dihydrofolate <=> Folate. Dihydrofolate + NAD+ <=> Folate + NADH + H+ (R02235, EC 1.5.1.3). Catalysed by dihydrofolate reductase: J3458_005908, J3458_007099.
* Folate => Tetrahydrofolate. Tetrahydrofolate + 2 NAD+ <=> Folate + 2 NADH + 2 H+ (R00937, EC 1.5.1.3). Catalysed by dihydrofolate reductase: J3458_005908, J3458_007099.
* Tetrahydrofolate <=> THF-L-glutamate. ATP + Tetrahydrofolate + L-Glutamate <=> ADP + Orthophosphate + THF-L-glutamate (R00942, EC 6.3.2.17). Catalysed by folylpolyglutamate synthase: J3458_019881, MET7_2.
* Folate => Tetrahydrofolate. Tetrahydrofolate + 2 NADP+ <=> Folate + 2 NADPH + 2 H+ (R00940, EC 1.5.1.3). Catalysed by dihydrofolate reductase: J3458_005908, J3458_007099.
* Dihydrofolate <=> Folate. Dihydrofolate + NADP+ <=> Folate + NADPH + H+ (R02236, EC 1.5.1.3). Catalysed by dihydrofolate reductase: J3458_005908, J3458_007099.
* 4a-Hydroxytetrahydrobiopterin => Dihydrobiopterin. 4a-Hydroxytetrahydrobiopterin <=> Dihydrobiopterin + H2O (R04734, EC 4.2.1.96). Catalysed by 4a-hydroxytetrahydrobiopterin dehydratase: J3458_002138 (19250715).
* 7,8-Dihydrobiopterin => Tetrahydrobiopterin. Tetrahydrobiopterin + NADP+ <=> 7,8-Dihydrobiopterin + NADPH + H+ (R11765, EC 1.5.1.3). Catalysed by dihydrofolate reductase: J3458_005908, J3458_007099.
* Molybdoenzyme molybdenum cofactor => Thio-molybdenum cofactor. Molybdoenzyme molybdenum cofactor + L-Cysteine + Reduced acceptor + H+ <=> Thio-molybdenum cofactor + L-Alanine + H2O + Acceptor (R11583, EC 2.8.1.9). Catalysed by molybdenum cofactor sulfurtransferase: J3458_003362 (19249580).
* Chorismate => 4-Amino-4-deoxychorismate. Chorismate + L-Glutamine <=> 4-Amino-4-deoxychorismate + L-Glutamate (R01716, EC 2.6.1.85). Catalysed by para-aminobenzoate synthetase: J3458_001600 (90961673).
* 4-Amino-4-deoxychorismate => 4-Aminobenzoate. 4-Amino-4-deoxychorismate <=> 4-Aminobenzoate + Pyruvate (R05553, EC 4.1.3.38). Catalysed by 4-amino-4-deoxychorismate lyase: ABZ2_1 (19245470), J3458_005895 (19252337).
* THF-polyglutamate <=> THF-polyglutamate. ATP + THF-polyglutamate(n) + L-Glutamate <=> ADP + Orthophosphate + THF-polyglutamate(n+1) (R04241, EC 6.3.2.17). Catalysed by folylpolyglutamate synthase: J3458_019881, MET7_2.
